Organism: Coffea canephora
Source: MapMan bin assignment (PLAZA 5.0)

Genes assigned to this bin (1):
- Cc04_g02250

MapMan bin: Protein biosynthesis > ribosome biogenesis > large ribosomal subunit (LSU) > LSU proteome > component RPL28
Identifier: 17.1.2.1.29
Parent bin: Protein biosynthesis > ribosome biogenesis > large ribosomal subunit (LSU) > LSU proteome
